Hydrogen sulfide biosynthesis in Aurantiacibacter gangjinensis

Class: Sulfur metabolism. Proteins placed by automatic annotation (unreviewed entries).

Sub-pathway: sulfite from sulfate
Step 1 of 3: sulfate adenylyltransferase (EC 2.7.7.4); adenylyl-sulfate kinase (EC 2.7.1.25). Genes: cysN (AAW01_10305, A0A0G9MMM2)
  sulfate + ATP + H(+) = adenosine 5'-phosphosulfate + diphosphate [RHEA:18133]
  adenosine 5'-phosphosulfate + ATP = 3'-phosphoadenylyl sulfate + ADP + H(+) [RHEA:24152]
